# Peptidoglycan biosynthesis - Candidatus Woesebacteria bacterium GW2011_GWF1_31_35
KEGG pathway wba00550
Organism: Candidatus Woesebacteria bacterium GW2011_GWF1_31_35 (Prokaryotes > Bacteria > Bacteria incertae sedis > Bacteria candidate phyla)
Derived from the reference map by orthology, which does not show that the pathway is active here.
Only part of this genome's gene assignments is listed here.
Class: Metabolism > Glycan biosynthesis and metabolism

## Reactions
  UDP-N-acetylmuramate => UDP-N-acetylmuramoyl-L-alanine. ATP + UDP-N-acetylmuramate + L-Alanine <=> ADP + Orthophosphate + UDP-N-acetylmuramoyl-L-alanine (R03193, EC 6.3.2.8). Catalysed by UDP-N-acetylmuramate--alanine ligase: murB (UR17_C0001G0881).
  UDP-N-acetylmuramoyl-L-alanyl-gamma-D-glutamyl-L-lysine + D-Alanyl-D-alanine => UDPMurNAc(oyl-L-Ala-D-gamma-Glu-L-Lys-D-Ala-D-Ala). ATP + UDP-N-acetylmuramoyl-L-alanyl-gamma-D-glutamyl-L-lysine + D-Alanyl-D-alanine <=> ADP + Orthophosphate + UDPMurNAc(oyl-L-Ala-D-gamma-Glu-L-Lys-D-Ala-D-Ala) (R04573, EC 6.3.2.10). Catalysed by UDP-N-acetylmuramoyl-tripeptide--D-alanyl-D-alanine ligase: UR17_C0001G0877.
  UDPMurNAc(oyl-L-Ala-D-gamma-Glu-L-Lys-D-Ala-D-Ala) + di-trans,poly-cis-Undecaprenyl phosphate => MurAc(oyl-L-Ala-D-gamma-Glu-L-Lys-D-Ala-D-Ala)-diphospho-undecaprenol. UDPMurNAc(oyl-L-Ala-D-gamma-Glu-L-Lys-D-Ala-D-Ala) + di-trans,poly-cis-Undecaprenyl phosphate <=> UMP + MurAc(oyl-L-Ala-D-gamma-Glu-L-Lys-D-Ala-D-Ala)-diphospho-undecaprenol (R05629, EC 2.7.8.13). Catalysed by phospho-N-acetylmuramoyl-pentapeptide-transferase: UR17_C0001G0876.
  UDP-N-acetylmuramoyl-L-alanyl-D-glutamate => UDP-N-acetylmuramoyl-L-alanyl-gamma-D-glutamyl-meso-2,6-diaminopimelate. ATP + UDP-N-acetylmuramoyl-L-alanyl-D-glutamate + meso-2,6-Diaminoheptanedioate <=> ADP + Orthophosphate + UDP-N-acetylmuramoyl-L-alanyl-gamma-D-glutamyl-meso-2,6-diaminopimelate (R02788, EC 6.3.2.13). Catalysed by UDP-N-acetylmuramoyl-L-alanyl-D-glutamate--2,6-diaminopimelate ligase: UR17_C0001G0883.
  UDP-N-acetylmuramoyl-L-alanyl-gamma-D-glutamyl-meso-2,6-diaminopimelate + D-Alanyl-D-alanine => UDP-N-acetylmuramoyl-L-alanyl-D-glutamyl-6-carboxy-L-lysyl-D-alanyl-D-alanine. ATP + UDP-N-acetylmuramoyl-L-alanyl-gamma-D-glutamyl-meso-2,6-diaminopimelate + D-Alanyl-D-alanine <=> ADP + Orthophosphate + UDP-N-acetylmuramoyl-L-alanyl-D-glutamyl-6-carboxy-L-lysyl-D-alanyl-D-alanine (R04617, EC 6.3.2.10). Catalysed by UDP-N-acetylmuramoyl-tripeptide--D-alanyl-D-alanine ligase: UR17_C0001G0877.
  UDP-N-acetylmuramoyl-L-alanyl-D-glutamyl-6-carboxy-L-lysyl-D-alanyl-D-alanine + di-trans,poly-cis-Undecaprenyl phosphate => Undecaprenyl-diphospho-N-acetylmuramoyl-L-alanyl-D-glutamyl-meso-2,6-diaminopimeloyl-D-alanyl-D-alanine. UDP-N-acetylmuramoyl-L-alanyl-D-glutamyl-6-carboxy-L-lysyl-D-alanyl-D-alanine + di-trans,poly-cis-Undecaprenyl phosphate <=> UMP + Undecaprenyl-diphospho-N-acetylmuramoyl-L-alanyl-D-glutamyl-meso-2,6-diaminopimeloyl-D-alanyl-D-alanine (R05630, EC 2.7.8.13). Catalysed by phospho-N-acetylmuramoyl-pentapeptide-transferase: UR17_C0001G0876.
  di-trans,poly-cis-Undecaprenyl diphosphate => di-trans,poly-cis-Undecaprenyl phosphate. di-trans,poly-cis-Undecaprenyl diphosphate + H2O <=> di-trans,poly-cis-Undecaprenyl phosphate + Orthophosphate (R05627, EC 3.6.1.27). Catalysed by undecaprenyl-diphosphatase: bacA (UR17_C0001G0794).

## Other genes on the map
  UR17_C0001G0569: penicillin-binding protein 2, penicillin-binding protein 2 [K05515; EC 3.4.16.4]
  UR17_C0001G0132: serine-type D-Ala-D-Ala carboxypeptidase, D-alanyl-D-alanine carboxypeptidase (penicillin-binding protein 5/6) [K07258; EC 3.4.16.4]
  UR17_C0001G0679: hypothetical protein [K07260; EC 3.4.17.14]
  UR17_C0001G0885: peptidoglycan glycosyltransferase, cell division protein FtsI (penicillin-binding protein 3) [K08384]
